S-adenosylmethioninamine biosynthesis in Saccharothrix saharensis

Class: Amine and polyamine biosynthesis. Proteins placed by automatic annotation (unreviewed entries).

Sub-pathway: S-adenosylmethioninamine from S-adenosyl-L-methionine
Step 1 of 1: adenosylmethionine decarboxylase (EC 4.1.1.50). Genes: speH (FHX81_6130, A0A543JLR6)
  S-adenosyl-L-methionine + H(+) = S-adenosyl 3-(methylsulfanyl)propylamine + CO2 [RHEA:15981]
